Organism: Sanguibacter inulinus. Proteins placed by automatic annotation (unreviewed entries).

Other members. Genes: HZZ10_03540 (A0A853EPR2), pgsA (HZZ10_12835, A0A853F018)

Pathway: phospholipid metabolism (lipid metabolism) in Sanguibacter inulinus.
